Protein lipoylation via endogenous pathway in Magnetovibrio blakemorei

Class: Protein modification. Proteins placed by automatic annotation (unreviewed entries).

Sub-pathway: protein N(6)-(lipoyl)lysine from octanoyl-[acyl-carrier-protein]
Step 1 of 2: lipoyl(octanoyl) transferase (EC 2.3.1.181). Genes: lipB (BEN30_00185, A0A1E5Q9E1)
  octanoyl-[ACP] + L-lysyl-[protein] = N(6)-octanoyl-L-lysyl-[protein] + holo-[ACP] + H(+) [RHEA:17665]
Step 2 of 2: lipoyl synthase (EC 2.8.1.8). Genes: lipA (BEN30_03045, A0A1E5QBK3)
  [[Fe-S] cluster scaffold protein carrying a second [4Fe-4S](2+) cluster] + N(6)-octanoyl-L-lysyl-[protein] + 2 oxidized [2Fe-2S]-[ferredoxin] + 2 S-adenosyl-L-methionine + 4 H(+) = [[Fe-S] cluster scaffold protein] + N(6)-[(R)-dihydrolipoyl]-L-lysyl-[protein] + 4 Fe(3+) + 2 hydrogen sulfide + 2 5'-deoxyadenosine + 2 L-methionine + 2 reduced [2Fe-2S]-[ferredoxin] [RHEA:16585]
